# RNA processing > pre-mRNA splicing > U1/U2/U4/U5-associated Sm accessory ribonucleoprotein complex > component Sm-B

Organism: Brassica napus
Source: MapMan bin assignment (PLAZA 5.0)

Genes assigned to this bin (6):
- A01p12130
- A03p52450
- A08p14890
- C01p14450
- C03p82950
- C07p50900

Identifier: 16.2.2.1
Parent bin: RNA processing > pre-mRNA splicing > U1/U2/U4/U5-associated Sm accessory ribonucleoprotein complex
